Organism: Daucus carota
Source: MapMan bin assignment (PLAZA 5.0)

TRNA deaminase (1):
DCAR_015932

TAD2-TAD3 tRNA deaminase complex (4):
DCAR_027509 DCAR_018031 DCAR_010113 DCAR_001180

MapMan bin: RNA processing > RNA modification > adenosine deamination
Identifier: 16.5.1
Parent bin: RNA processing > RNA modification
Child terms with annotated genes: RNA processing > RNA modification > adenosine deamination > tRNA adenosine deaminase (TAD1) (1); RNA processing > RNA modification > adenosine deamination > TAD2-TAD3 tRNA adenosine deaminase complex (4)
